Organism: Paenibacillus thalictri. Proteins placed by automatic annotation (unreviewed entries).

Sub-pathway: (S)-lactate from pyruvate
Step 1 of 1: L-lactate dehydrogenase (EC 1.1.1.27). Genes: ldh (EYB31_01635, A0A4Q9DX78)
  (S)-lactate + NAD(+) = pyruvate + NADH + H(+) [RHEA:23444]

Pathway: pyruvate fermentation to lactate (fermentation) in Paenibacillus thalictri.
